One subsystem of EMBL GEMs Roseivirga seohaensis SW 152, a genome-scale metabolic model of Roseivirga seohaensis SW 152: 118 reactions and 34 genes.
The model file names no subsystems; reactions are grouped by the subsystem or pathway that their identifiers have in BiGG, VMH, KEGG or MetaCyc, so a group may be only a fragment of its pathway.

- Acetoacetyl-ACP + H+ + NADPH <-> (3R)-3-Hydroxyacyl-[acyl-carrier protein] + NADP+ in the cytosol. 3-oxoacyl-[acyl-carrier-protein] reductase (n-C4:0) (EC 1.1.1.100), encoded by WP_062299486.1 or WP_062300384.1 or WP_062301009.1 or WP_062303290.1.
- (3R)-3-Hydroxyacyl-[acyl-carrier protein] -> But-2-enoyl-[acyl-carrier protein] + H2O in the cytosol. 3-hydroxyacyl-[acyl-carrier-protein] dehydratase (n-C4:0) (EC 4.2.1.58), no gene assigned.
- But-2-enoyl-[acyl-carrier protein] + H+ + NADH -> Butyryl-ACP (n-C4:0ACP) + NAD+ in the cytosol. Enoyl-[acyl-carrier-protein] reductase (NADH) (n-C4:0) (EC 2.3.1.-), encoded by WP_062303192.1.
- Butyryl-ACP (n-C4:0ACP) + H+ + Malonyl-[acyl-carrier protein] -> 3-Oxohexanoyl-[acyl-carrier protein] + Acyl carrier protein + CO2 in the cytosol. 3-oxoacyl-[acyl-carrier-protein] synthase (n-C6:0) (EC 2.3.1.86), encoded by WP_053223002.1 or WP_062300427.1 or WP_062301784.1.
- 3-Oxohexanoyl-[acyl-carrier protein] + H+ + NADPH <-> (R)-3-Hydroxyhexanoyl-[acyl-carrier protein] + NADP+ in the cytosol. 3-oxoacyl-[acyl-carrier-protein] reductase (n-C6:0) (EC 2.3.1.86), encoded by WP_062299486.1 or WP_062300384.1 or WP_062301009.1 or WP_062303290.1.
- (R)-3-Hydroxyhexanoyl-[acyl-carrier protein] -> H2O + Trans-Hex-2-enoyl-[acyl-carrier protein] in the cytosol. 3-hydroxyacyl-[acyl-carrier-protein] dehydratase (n-C6:0) (EC 4.2.1.59), no gene assigned.
- H+ + NADH + Trans-Hex-2-enoyl-[acyl-carrier protein] -> Hexanoyl-ACP (n-C6:0ACP) + NAD+ in the cytosol. Enoyl-[acyl-carrier-protein] reductase (NADH) (n-C6:0) (EC 2.3.1.-), encoded by WP_062303192.1.
- H+ + Hexanoyl-ACP (n-C6:0ACP) + Malonyl-[acyl-carrier protein] -> 3-Oxooctanoyl-[acyl-carrier protein] + Acyl carrier protein + CO2 in the cytosol. 3-oxoacyl-[acyl-carrier-protein] synthase (n-C8:0) (EC 2.3.1.86), encoded by WP_053223002.1 or WP_062300427.1 or WP_062301784.1.
- 3-Oxooctanoyl-[acyl-carrier protein] + H+ + NADPH <-> (R)-3-Hydroxyoctanoyl-[acyl-carrier protein] + NADP+ in the cytosol. 3-oxoacyl-[acyl-carrier-protein] reductase (n-C8:0) (EC 2.3.1.86), encoded by WP_062299486.1 or WP_062300384.1 or WP_062301009.1 or WP_062303290.1.
- (R)-3-Hydroxyoctanoyl-[acyl-carrier protein] -> H2O + Trans-Oct-2-enoyl-[acyl-carrier protein] in the cytosol. 3-hydroxyacyl-[acyl-carrier-protein] dehydratase (n-C8:0) (EC 4.2.1.59), no gene assigned.
- H+ + NADH + Trans-Oct-2-enoyl-[acyl-carrier protein] -> NAD+ + Octanoyl-ACP (n-C8:0ACP) in the cytosol. Enoyl-[acyl-carrier-protein] reductase (NADH) (n-C8:0) (EC 2.3.1.-), encoded by WP_062303192.1.
- H+ + Malonyl-[acyl-carrier protein] + Octanoyl-ACP (n-C8:0ACP) -> 3-Oxodecanoyl-[acyl-carrier protein] + Acyl carrier protein + CO2 in the cytosol. 3-oxoacyl-[acyl-carrier-protein] synthase (n-C10:0) (EC 2.3.1.86), encoded by WP_053223002.1 or WP_062300427.1 or WP_062301784.1.
- 3-Oxodecanoyl-[acyl-carrier protein] + H+ + NADPH <-> (R)-3-Hydroxydecanoyl-[acyl-carrier protein] + NADP+ in the cytosol. 3-oxoacyl-[acyl-carrier-protein] reductase (n-C10:0) (EC 2.3.1.86), encoded by WP_062299486.1 or WP_062300384.1 or WP_062301009.1 or WP_062303290.1.
- (R)-3-Hydroxydecanoyl-[acyl-carrier protein] -> H2O + Trans-Dec-2-enoyl-[acyl-carrier protein] in the cytosol. 3-hydroxyacyl-[acyl-carrier-protein] dehydratase (n-C10:0) (EC 4.2.1.59), no gene assigned.
- H+ + NADH + Trans-Dec-2-enoyl-[acyl-carrier protein] -> Decanoyl-ACP (n-C10:0ACP) + NAD+ in the cytosol. Enoyl-[acyl-carrier-protein] reductase (NADH) (n-C10:0) (EC 2.3.1.-), encoded by WP_062303192.1.
- Decanoyl-ACP (n-C10:0ACP) + H+ + Malonyl-[acyl-carrier protein] -> 3-Oxododecanoyl-[acyl-carrier protein] + Acyl carrier protein + CO2 in the cytosol. 3-oxoacyl-[acyl-carrier-protein] synthase (n-C12:0) (EC 2.3.1.86), encoded by WP_053223002.1 or WP_062300427.1 or WP_062301784.1.
- 3-Oxododecanoyl-[acyl-carrier protein] + H+ + NADPH <-> (R)-3-Hydroxydodecanoyl-[acyl-carrier protein] + NADP+ in the cytosol. 3-oxoacyl-[acyl-carrier-protein] reductase (n-C12:0) (EC 2.3.1.86), encoded by WP_062299486.1 or WP_062300384.1 or WP_062301009.1 or WP_062303290.1.
- (R)-3-Hydroxydodecanoyl-[acyl-carrier protein] -> H2O + Trans-Dodec-2-enoyl-[acyl-carrier protein] in the cytosol. 3-hydroxyacyl-[acyl-carrier-protein] dehydratase (n-C12:0) (EC 4.2.1.59), no gene assigned.
- H+ + NADH + Trans-Dodec-2-enoyl-[acyl-carrier protein] -> Dodecanoyl-ACP (n-C12:0ACP) + NAD+ in the cytosol. Enoyl-[acyl-carrier-protein] reductase (NADH) (n-C12:0) (EC 2.3.1.-), encoded by WP_062303192.1.
- Dodecanoyl-ACP (n-C12:0ACP) + H+ + Malonyl-[acyl-carrier protein] -> 3-Oxotetradecanoyl-[acyl-carrier protein] + Acyl carrier protein + CO2 in the cytosol. 3-oxoacyl-[acyl-carrier-protein] synthase (n-C14:0) (EC 2.3.1.86), encoded by WP_053223002.1 or WP_062300427.1 or WP_062301784.1.
- 3-Oxotetradecanoyl-[acyl-carrier protein] + H+ + NADPH <-> (R)-3-Hydroxytetradecanoyl-[acyl-carrier protein] + NADP+ in the cytosol. 3-oxoacyl-[acyl-carrier-protein] reductase (n-C14:0) (EC 2.3.1.86), encoded by WP_062299486.1 or WP_062300384.1 or WP_062301009.1 or WP_062303290.1.
- (R)-3-Hydroxytetradecanoyl-[acyl-carrier protein] -> H2O + Trans-Tetradec-2-enoyl-[acyl-carrier protein] in the cytosol. 3-hydroxyacyl-[acyl-carrier-protein] dehydratase (n-C14:0) (EC 4.2.1.59), no gene assigned.
- H+ + NADH + Trans-Tetradec-2-enoyl-[acyl-carrier protein] -> Myristoyl-ACP (n-C14:0ACP) + NAD+ in the cytosol. Enoyl-[acyl-carrier-protein] reductase (NADH) (n-C14:0) (EC 2.3.1.-), encoded by WP_062303192.1.
- H+ + Malonyl-[acyl-carrier protein] + Myristoyl-ACP (n-C14:0ACP) -> 3-Oxohexadecanoyl-[acyl-carrier protein] + Acyl carrier protein + CO2 in the cytosol. 3-oxoacyl-[acyl-carrier-protein] synthase (n-C16:0) (EC 2.3.1.86), encoded by WP_053223002.1 or WP_062300427.1 or WP_062301784.1.
- 3-Oxohexadecanoyl-[acyl-carrier protein] + H+ + NADPH <-> R-3-hydroxypalmitoyl-[acyl-carrier protein] + NADP+ in the cytosol. 3-oxoacyl-[acyl-carrier-protein] reductase (n-C16:0) (EC 2.3.1.86), encoded by WP_062299486.1 or WP_062300384.1 or WP_062301009.1 or WP_062303290.1.
- R-3-hydroxypalmitoyl-[acyl-carrier protein] -> H2O + Trans-Hexadec-2-enoyl-[acyl-carrier protein] in the cytosol. 3-hydroxyacyl-[acyl-carrier-protein] dehydratase (n-C16:0) (EC 4.2.1.59), no gene assigned.
- H+ + NADH + Trans-Hexadec-2-enoyl-[acyl-carrier protein] -> NAD+ + Palmitoyl-ACP (n-C16:0ACP) in the cytosol. Enoyl-[acyl-carrier-protein] reductase (NADH) (n-C16:0) (EC 1.3.1.9), encoded by WP_062303192.1.
- H+ + Malonyl-[acyl-carrier protein] + Palmitoyl-ACP (n-C16:0ACP) -> 3-Oxooctadecanoyl-[acyl-carrier protein] + Acyl carrier protein + CO2 in the cytosol. 3-oxoacyl-[acyl-carrier-protein] synthase (n-C18:0) (EC 2.3.1.41), encoded by WP_053223002.1 or WP_062300427.1 or WP_062301784.1.
- 3-Oxooctadecanoyl-[acyl-carrier protein] + H+ + NADPH <-> (R)-3-Hydroxyoctadecanoyl-[acyl-carrier protein] + NADP+ in the cytosol. 3-oxoacyl-[acyl-carrier-protein] reductase (n-C18:0) (EC 1.1.1.100), encoded by WP_062299486.1 or WP_062300384.1 or WP_062301009.1 or WP_062303290.1.
- (R)-3-Hydroxyoctadecanoyl-[acyl-carrier protein] -> H2O + Trans-octadec-2-enoyl-[acyl-carrier protein] in the cytosol. 3-hydroxyacyl-[acyl-carrier-protein] dehydratase (n-C18:0) (EC 4.2.1.61), no gene assigned.
- H+ + NADH + Trans-octadec-2-enoyl-[acyl-carrier protein] -> NAD+ + Octadecanoyl-ACP (n-C18:0ACP) in the cytosol. Enoyl-[acyl-carrier-protein] reductase (NADH) (n-C18:0) (EC 1.3.1.9), encoded by WP_062303192.1.
- H+ + NADPH + Trans-octadec-2-enoyl-[acyl-carrier protein] -> NADP+ + Octadecanoyl-ACP (n-C18:0ACP) in the cytosol. Enoyl-[acyl-carrier-protein] reductase (NADPH) (n-C18:0) (EC 1.3.1.10), encoded by WP_062303192.1.
- Acyl carrier protein + ATP + Tetradecanoate (n-C14:0) -> AMP + Myristoyl-ACP (n-C14:0ACP) + Diphosphate in the cytosol. Acyl-[acyl-carrier-protein] synthetase (n-C14:0) (EC 6.2.1.20), no gene assigned.
- H2O + Myristoyl-ACP (n-C14:0ACP) -> Acyl carrier protein + H+ + Tetradecanoate (n-C14:0) in the cytosol. Fatty-acyl-ACP hydrolase (EC 3.1.2.14), encoded by WP_053225125.1.
- Acyl carrier protein + ATP + Hexadecenoate (n-C16:1) -> AMP + Cis-hexadec-9-enoyl-[acyl-carrier protein] (n-C16:1) + Diphosphate in the cytosol. Acyl-[acyl-carrier-protein] synthetase  (n-C16:1), no gene assigned.
- H+ + Cis-hexadec-9-enoyl-[acyl-carrier protein] (n-C16:1) + Malonyl-[acyl-carrier protein] -> 3-oxo-cis-vacc-11-enoyl-[acyl-carrier protein] + Acyl carrier protein + CO2 in the cytosol. 3-oxoacyl-[acyl-carrier-protein] synthase (n-C18:1) (EC 2.3.1.179), encoded by WP_053223002.1 or WP_062300427.1 or WP_062301784.1.
- 3-oxo-cis-vacc-11-enoyl-[acyl-carrier protein] + H+ + NADPH -> (R)-3-hydroxy-cis-vacc-11-enoyl-[acyl-carrier protein] + NADP+ in the cytosol. 3-oxoacyl-[acyl-carrier-protein] reductase (n-C18:1) (EC 1.1.1.100), encoded by WP_062299486.1 or WP_062300384.1 or WP_062301009.1 or WP_062303290.1.
- (R)-3-hydroxy-cis-vacc-11-enoyl-[acyl-carrier protein] -> H2O + Trans-3-cis-11-vacceoyl-[acyl-carrier protein] in the cytosol. 3-hydroxyacyl-[acyl-carrier-protein] dehydratase (n-C18:1) (EC 4.2.1.61), no gene assigned.
- H+ + NADH + Trans-3-cis-11-vacceoyl-[acyl-carrier protein] -> NAD+ + Cis-octadec-11-enoyl-[acyl-carrier protein] (n-C18:1) in the cytosol. Enoyl-[acyl-carrier-protein] reductase (NADH) (n-C18:1) (EC 1.3.1.9), encoded by WP_062303192.1.
- H+ + NADPH + Trans-3-cis-11-vacceoyl-[acyl-carrier protein] -> NADP+ + Cis-octadec-11-enoyl-[acyl-carrier protein] (n-C18:1) in the cytosol. Enoyl-[acyl-carrier-protein] reductase (NADPH) (n-C18:1) (EC 1.3.1.10), encoded by WP_062303192.1.
- Acyl carrier protein + ATP + Octanoate (n-C8:0) -> AMP + Octanoyl-ACP (n-C8:0ACP) + Diphosphate in the cytosol. Acyl-[acyl-carrier-protein] synthetase  (n-C8:0) (EC 6.2.1.), no gene assigned.
- H2O + Octanoyl-ACP (n-C8:0ACP) -> Acyl carrier protein + H+ + Octanoate (n-C8:0) in the cytosol. Fatty-acyl-ACP hydrolase (EC 3.1.2.21), encoded by WP_053225125.1.
- H2O + Cis-hexadec-9-enoyl-[acyl-carrier protein] (n-C16:1) -> Acyl carrier protein + H+ + Hexadecenoate (n-C16:1) in the cytosol. Fatty-acyl-ACP hydrolase (EC 3.1.2.14), encoded by WP_053225125.1.
- H2O + Palmitoyl-ACP (n-C16:0ACP) -> Acyl carrier protein + H+ + Hexadecanoate (n-C16:0) in the cytosol. Fatty-acyl-ACP hydrolase (EC 3.1.2.14), encoded by WP_053225125.1.
- H+ + NADPH + Trans-Hexadec-2-enoyl-[acyl-carrier protein] -> NADP+ + Palmitoyl-ACP (n-C16:0ACP) in the cytosol. Enoyl-[acyl-carrier-protein] reductase (NADPH) (n-C16:0) (EC 1.3.1.10), encoded by WP_062303192.1.
- H+ + NADPH + Trans-Tetradec-2-enoyl-[acyl-carrier protein] -> Myristoyl-ACP (n-C14:0ACP) + NADP+ in the cytosol. Enoyl-[acyl-carrier-protein] reductase (NADPH) (n-C14:0) (EC 2.3.1.86), encoded by WP_062303192.1.
- H+ + NADPH + Trans-Dodec-2-enoyl-[acyl-carrier protein] -> Dodecanoyl-ACP (n-C12:0ACP) + NADP+ in the cytosol. Enoyl-[acyl-carrier-protein] reductase (NADPH) (n-C12:0) (EC 2.3.1.86), encoded by WP_062303192.1.
- Decanoyl-ACP (n-C10:0ACP) + H2O -> Acyl carrier protein + Decanoate (n-C10:0) + H+ in the cytosol. Fatty-acyl-ACP hydrolase (EC 3.1.2.21), encoded by WP_053225125.1.
- H+ + NADPH + Trans-Dec-2-enoyl-[acyl-carrier protein] -> Decanoyl-ACP (n-C10:0ACP) + NADP+ in the cytosol. Enoyl-[acyl-carrier-protein] reductase (NADPH) (n-C10:0) (EC 2.3.1.86), encoded by WP_062303192.1.
- Trans-Dec-2-enoyl-[acyl-carrier protein] <-> Cis-dec-3-enoyl-[acyl-carrier protein] (n-C10:1) in the cytosol. Trans-2-decenoyl-ACP isomerase, no gene assigned.
- Cis-dec-3-enoyl-[acyl-carrier protein] (n-C10:1) + H+ + Malonyl-[acyl-carrier protein] -> 3-oxo-cis-dodec-5-enoyl-[acyl-carrier protein] + Acyl carrier protein + CO2 in the cytosol. 3-oxoacyl-[acyl-carrier-protein] synthase (n-C12:1) (EC 2.3.1.41), encoded by WP_053223002.1 or WP_062300427.1 or WP_062301784.1.
- 3-oxo-cis-dodec-5-enoyl-[acyl-carrier protein] + H+ + NADPH -> (R)-3-hydroxy-cis-dodec-5-enoyl-[acyl-carrier protein] + NADP+ in the cytosol. 3-oxoacyl-[acyl-carrier-protein] reductase (n-C12:1) (EC 1.1.1.100), encoded by WP_062299486.1 or WP_062300384.1 or WP_062301009.1 or WP_062303290.1.
- (R)-3-hydroxy-cis-dodec-5-enoyl-[acyl-carrier protein] -> H2O + Trans-3-cis-5-dodecenoyl-[acyl-carrier protein] in the cytosol. 3-hydroxyacyl-[acyl-carrier-protein] dehydratase (n-C12:1) (EC 4.2.1.61), no gene assigned.
- H+ + NADH + Trans-3-cis-5-dodecenoyl-[acyl-carrier protein] -> Cis-dodec-5-enoyl-[acyl-carrier protein] (n-C12:1) + NAD+ in the cytosol. Enoyl-[acyl-carrier-protein] reductase (NADH) (n-C12:1) (EC 1.3.1.9), encoded by WP_062303192.1.
- Cis-dodec-5-enoyl-[acyl-carrier protein] (n-C12:1) + H+ + Malonyl-[acyl-carrier protein] -> 3-oxo-cis-myristol-7-eoyl-[acyl-carrier protein] + Acyl carrier protein + CO2 in the cytosol. 3-oxoacyl-[acyl-carrier-protein] synthase (n-C14:1) (EC 2.3.1.41), encoded by WP_053223002.1 or WP_062300427.1 or WP_062301784.1.
- 3-oxo-cis-myristol-7-eoyl-[acyl-carrier protein] + H+ + NADPH -> (R)-3-hydroxy-cis-myristol-7-eoyl-[acyl-carrier protein] + NADP+ in the cytosol. 3-oxoacyl-[acyl-carrier-protein] reductase (n-C14:1) (EC 1.1.1.100), encoded by WP_062299486.1 or WP_062300384.1 or WP_062301009.1 or WP_062303290.1.
- (R)-3-hydroxy-cis-myristol-7-eoyl-[acyl-carrier protein] -> H2O + Trans-3-cis-7-myristoleoyl-[acyl-carrier protein] in the cytosol. 3-hydroxyacyl-[acyl-carrier-protein] dehydratase (n-C14:1) (EC 4.2.1.61), no gene assigned.
- H+ + NADH + Trans-3-cis-7-myristoleoyl-[acyl-carrier protein] -> NAD+ + Cis-tetradec-7-enoyl-[acyl-carrier protein] (n-C14:1) in the cytosol. Enoyl-[acyl-carrier-protein] reductase (NADH) (n-C14:1) (EC 1.3.1.9), encoded by WP_062303192.1.
- H+ + Malonyl-[acyl-carrier protein] + Cis-tetradec-7-enoyl-[acyl-carrier protein] (n-C14:1) -> 3-oxo-cis-palm-9-eoyl-[acyl-carrier protein] + Acyl carrier protein + CO2 in the cytosol. 3-oxoacyl-[acyl-carrier-protein] synthase (n-C16:1) (EC 2.3.1.41), encoded by WP_053223002.1 or WP_062300427.1 or WP_062301784.1.
- 3-oxo-cis-palm-9-eoyl-[acyl-carrier protein] + H+ + NADPH -> (R)-3-hydroxy-cis-palm-9-eoyl-[acyl-carrier protein] + NADP+ in the cytosol. 3-oxoacyl-[acyl-carrier-protein] reductase (n-C16:1) (EC 1.1.1.100), encoded by WP_062299486.1 or WP_062300384.1 or WP_062301009.1 or WP_062303290.1.
- (R)-3-hydroxy-cis-palm-9-eoyl-[acyl-carrier protein] -> H2O + Trans-3-cis-9-palmitoleoyl-[acyl-carrier protein] in the cytosol. 3-hydroxyacyl-[acyl-carrier-protein] dehydratase (n-C16:1) (EC 4.2.1.61), no gene assigned.
- H+ + NADH + Trans-3-cis-9-palmitoleoyl-[acyl-carrier protein] -> Cis-hexadec-9-enoyl-[acyl-carrier protein] (n-C16:1) + NAD+ in the cytosol. Enoyl-[acyl-carrier-protein] reductase (NADH) (n-C16:1) (EC 1.3.1.9), encoded by WP_062303192.1.
- H+ + NADPH + Trans-3-cis-9-palmitoleoyl-[acyl-carrier protein] -> Cis-hexadec-9-enoyl-[acyl-carrier protein] (n-C16:1) + NADP+ in the cytosol. Enoyl-[acyl-carrier-protein] reductase (NADPH) (n-C16:1) (EC 1.3.1.10), encoded by WP_062303192.1.
- H2O + Cis-tetradec-7-enoyl-[acyl-carrier protein] (n-C14:1) -> Acyl carrier protein + H+ + Tetradecenoate (n-C14:1) in the cytosol. Fatty-acyl-ACP hydrolase (EC 3.1.2.14), encoded by WP_053225125.1.
- H+ + NADPH + Trans-3-cis-7-myristoleoyl-[acyl-carrier protein] -> NADP+ + Cis-tetradec-7-enoyl-[acyl-carrier protein] (n-C14:1) in the cytosol. Enoyl-[acyl-carrier-protein] reductase (NADPH) (n-C14:1) (EC 1.3.1.10), encoded by WP_062303192.1.
- H+ + NADPH + Trans-3-cis-5-dodecenoyl-[acyl-carrier protein] -> Cis-dodec-5-enoyl-[acyl-carrier protein] (n-C12:1) + NADP+ in the cytosol. Enoyl-[acyl-carrier-protein] reductase (NADPH) (n-C12:1) (EC 1.3.1.10), encoded by WP_062303192.1.
- H+ + NADPH + Trans-Oct-2-enoyl-[acyl-carrier protein] -> NADP+ + Octanoyl-ACP (n-C8:0ACP) in the cytosol. Enoyl-[acyl-carrier-protein] reductase (NADPH) (n-C8:0) (EC 2.3.1.86), encoded by WP_062303192.1.
- H+ + NADPH + Trans-Hex-2-enoyl-[acyl-carrier protein] -> Hexanoyl-ACP (n-C6:0ACP) + NADP+ in the cytosol. Enoyl-[acyl-carrier-protein] reductase (NADPH) (n-C6:0) (EC 2.3.1.86), encoded by WP_062303192.1.
- But-2-enoyl-[acyl-carrier protein] + H+ + NADPH -> Butyryl-ACP (n-C4:0ACP) + NADP+ in the cytosol. Enoyl-[acyl-carrier-protein] reductase (NADPH) (n-C4:0) (EC 2.3.1.86), encoded by WP_062303192.1.
- 2 D-Alanine + ATP <-> ADP + D-Alanyl-D-alanine + H+ + Phosphate in the cytosol. D-alanine-D-alanine ligase (reversible) (EC 6.3.2.4), encoded by WP_053224211.1.
- D-Alanyl-D-alanine + ATP + UDP-N-acetylmuramoyl-L-alanyl-D-gamma-glutamyl-meso-2,6-diaminopimelate -> ADP + H+ + Phosphate + UDP-N-acetylmuramoyl-L-alanyl-D-glutamyl-meso-2,6-diaminopimeloyl-D-alanyl-D-alanine in the cytosol. UDP-N-acetylmuramoyl-L-alanyl-D-glutamyl-meso-2,6-diaminopimeloyl-D-alanyl-D-alanine synthetase (EC 6.3.2.10), encoded by WP_062299708.1.
- Undecaprenyl phosphate + UDP-N-acetylmuramoyl-L-alanyl-D-glutamyl-meso-2,6-diaminopimeloyl-D-alanyl-D-alanine -> Undecaprenyl-diphospho-N-acetylmuramoyl-L-alanyl-D-glutamyl-meso-2,6-diaminopimeloyl-D-alanyl-D-alanine + UMP in the cytosol. Phospho-N-acetylmuramoyl-pentapeptide-transferase (meso-2,6-diaminopimelate) (EC 2.7.8.13), encoded by WP_053224894.1.
- UDP-N-acetyl-D-glucosamine + Undecaprenyl-diphospho-N-acetylmuramoyl-L-alanyl-D-glutamyl-meso-2,6-diaminopimeloyl-D-alanyl-D-alanine -> H+ + Undecaprenyl-diphospho-N-acetylmuramoyl-(N-acetylglucosamine)-L-ala-D-glu-meso-2,6-diaminopimeloyl-D-ala-D-ala + UDP in the cytosol. UDP-N-acetylglucosamine-N-acetylmuramyl-(pentapeptide)pyrophosphoryl-undecaprenol N-acetylglucosamine transferase (EC 2.4.1.227), encoded by WP_082793953.1.
- ATP [cytosol] + CoA [cytosol] + Decanoate (n-C10:0) [periplasm] + H+ [periplasm] -> AMP [cytosol] + Decanoyl-CoA (n-C10:0CoA) [cytosol] + H+ [cytosol] + Diphosphate [cytosol]. Fatty-acid-CoA ligase (decanoate transport via vectoral Co-A coupling), encoded by WP_062300195.1.
- ATP [cytosol] + CoA [cytosol] + Dodecanoate (n-C12:0) [periplasm] + H+ [periplasm] -> AMP [cytosol] + Dodecanoyl-CoA (n-C12:0CoA) [cytosol] + H+ [cytosol] + Diphosphate [cytosol]. Fatty-acid-CoA ligase (dodecanoate transport via vectoral Co-A coupling), encoded by WP_062300195.1.
- ATP [cytosol] + CoA [cytosol] + H+ [periplasm] + Tetradecanoate (n-C14:0) [periplasm] -> AMP [cytosol] + H+ [cytosol] + Diphosphate [cytosol] + Tetradecanoyl-CoA (n-C14:0CoA) [cytosol]. Fatty-acid-CoA ligase (tetradecanoate transport via vectoral Co-A coupling), encoded by WP_062300195.1.
- H2O + Tetradecanoyl-CoA (n-C14:0CoA) -> CoA + H+ + Tetradecanoate (n-C14:0) in the cytosol. Fatty-acid-CoA thioesterase (tetradecanoate) (EC 3.1.2.2), encoded by WP_053224152.1.
- ATP [cytosol] + CoA [cytosol] + H+ [periplasm] + Tetradecenoate (n-C14:1) [periplasm] -> AMP [cytosol] + H+ [cytosol] + Diphosphate [cytosol] + Tetradecenoyl-CoA (n-C14:1CoA) [cytosol]. Fatty-acid-CoA ligase (tetradecenoate transport via vectoral Co-A coupling), encoded by WP_062300195.1.
- ATP [cytosol] + CoA [cytosol] + H+ [periplasm] + Hexadecanoate (n-C16:0) [periplasm] -> AMP [cytosol] + H+ [cytosol] + Palmitoyl-CoA (n-C16:0CoA) [cytosol] + Diphosphate [cytosol]. Fatty-acid-CoA ligase (hexadecanoate transport via vectoral Co-A coupling), encoded by WP_062300195.1.
- H2O + Palmitoyl-CoA (n-C16:0CoA) -> CoA + H+ + Hexadecanoate (n-C16:0) in the cytosol. Fatty-acid-CoA thioesterase (hexadecanoate) (EC 3.1.2.22), encoded by WP_053224152.1.
- ATP [cytosol] + CoA [cytosol] + H+ [periplasm] + Hexadecenoate (n-C16:1) [periplasm] -> AMP [cytosol] + H+ [cytosol] + Hexadecenoyl-CoA (n-C16:1CoA) [cytosol] + Diphosphate [cytosol]. Fatty-acid-CoA ligase (hexadecenoate transport via vectoral Co-A coupling), encoded by WP_062300195.1.
- H2O + Hexadecenoyl-CoA (n-C16:1CoA) -> CoA + H+ + Hexadecenoate (n-C16:1) in the cytosol. Fatty-acid-CoA thioesterase (hexadecenoate), encoded by WP_053224152.1.
- ATP [cytosol] + CoA [cytosol] + H+ [periplasm] + Octadecanoate (n-C18:0) [periplasm] -> AMP [cytosol] + H+ [cytosol] + Diphosphate [cytosol] + Stearoyl-CoA (n-C18:0CoA) [cytosol]. Fatty-acid-CoA ligase (octadecanoate transport via vectoral Co-A coupling), encoded by WP_062300195.1.
- ATP [cytosol] + CoA [cytosol] + H+ [periplasm] + Octadecenoate (n-C18:1) [periplasm] -> AMP [cytosol] + H+ [cytosol] + Octadecenoyl-CoA (n-C18:1CoA) [cytosol] + Diphosphate [cytosol]. Fatty-acid-CoA ligase (octadecenoate transport via vectoral Co-A coupling), encoded by WP_062300195.1.
- ATP [cytosol] + CoA [cytosol] + H+ [periplasm] + Hexanoate (n-C6:0) [periplasm] -> AMP [cytosol] + H+ [cytosol] + Hexanoyl-CoA (n-C6:0CoA) [cytosol] + Diphosphate [cytosol]. Fatty-acid-CoA ligase (hexanoate transport via vectoral Co-A coupling), encoded by WP_062300195.1.
- H2O + Hexanoyl-CoA (n-C6:0CoA) -> CoA + H+ + Hexanoate (n-C6:0) in the cytosol. Fatty-acid-CoA thioesterase (hexanoate), no gene assigned.
- ATP [cytosol] + CoA [cytosol] + H+ [periplasm] + Octanoate (n-C8:0) [periplasm] -> AMP [cytosol] + H+ [cytosol] + Octanoyl-CoA (n-C8:0CoA) [cytosol] + Diphosphate [cytosol]. Fatty-acid-CoA ligase (octanoate transport via vectoral Co-A coupling), encoded by WP_062300195.1.
- Acetyl-CoA + D-Glucosamine 1-phosphate -> N-Acetyl-D-glucosamine 1-phosphate + CoA + H+ in the cytosol. Glucosamine-1-phosphate N-acetyltransferase (EC 2.3.1.157), encoded by WP_062302906.1.
- N-Acetyl-D-glucosamine 1-phosphate + H+ + UTP -> Diphosphate + UDP-N-acetyl-D-glucosamine in the cytosol. UDP-N-acetylglucosamine diphosphorylase (EC 2.7.7.23), encoded by WP_062302906.1.
- Phosphoenolpyruvate + UDP-N-acetyl-D-glucosamine -> Phosphate + UDP-N-acetyl-3-O-(1-carboxyvinyl)-D-glucosamine in the cytosol. UDP-N-acetylglucosamine 1-carboxyvinyltransferase (EC 2.5.1.7), encoded by WP_062300257.1.
- H+ + NADPH + UDP-N-acetyl-3-O-(1-carboxyvinyl)-D-glucosamine -> NADP+ + UDP-N-acetylmuramate in the cytosol. UDP-N-acetylenolpyruvoylglucosamine reductase (EC 1.3.1.98), encoded by WP_062302934.1.
- L-Alanine + ATP + UDP-N-acetylmuramate -> ADP + H+ + Phosphate + UDP-N-acetylmuramoyl-L-alanine in the cytosol. UDP-N-acetylmuramoyl-L-alanine synthetase (EC 6.3.2.8), encoded by WP_082793954.1.
- ATP + D-Glutamate + UDP-N-acetylmuramoyl-L-alanine -> ADP + H+ + Phosphate + UDP-N-acetylmuramoyl-L-alanyl-D-glutamate in the cytosol. UDP-N-acetylmuramoyl-L-alanyl-D-glutamate synthetase (EC 6.3.2.9), encoded by WP_062299810.1.
- Meso-2,6-Diaminoheptanedioate + ATP + UDP-N-acetylmuramoyl-L-alanyl-D-glutamate -> ADP + H+ + Phosphate + UDP-N-acetylmuramoyl-L-alanyl-D-gamma-glutamyl-meso-2,6-diaminopimelate in the cytosol. UDP-N-acetylmuramoyl-L-alanyl-D-glutamyl-meso-2,6-diaminopimelate synthetase (EC 6.3.2.13), encoded by WP_062299809.1.
- CTP + D-Glucose 1-phosphate + H+ <-> Diphosphate + CDP-glucose in the cytosol. Alpha-D-glucose cytidylyltransferase (EC 2.7.7.33), no gene assigned.
- CDP-glucose -> H2O + CDP-4-dehydro-6-deoxy-D-glucose in the cytosol. CDP glucose 4 6 dehydratase (EC 4.2.1.45), no gene assigned.
- H+ + NADH + CDP-4-dehydro-6-deoxy-D-glucose -> H2O + NAD+ + CDP-4-dehydro-3-6-dideoxy-D-glucose in the cytosol. CDP 4 dehydro 6 deoxyglucose reductase, no gene assigned.
- H+ + NADH + CDP-4-dehydro-3-6-dideoxy-D-glucose -> NAD+ + CDP-abequose in the cytosol. CDP abequose synthase, no gene assigned.
- CDP-abequose + Undecaprenyl diphosphate galactose-rhamnose-mannose -> CDP + H+ + Undecaprenyl diphosphate galactose-rhamnose-mannose-abequose in the cytosol. Abequosyl transferase, no gene assigned.
- Acetyl-CoA + Undecaprenyl diphosphate galactose-rhamnose-mannose-abequose -> CoA + Undecaprenyl diphosphate galactose-rhamnose-mannose-abequose-acetyl in the cytosol. O-antigen Acetyl-Transferase, no gene assigned.
- DTTP + D-Glucose 1-phosphate + H+ -> DTDPglucose + Diphosphate in the cytosol. Glucose-1-phosphate thymidylyltransferase (EC 2.7.7.24), encoded by WP_062300860.1.
- DTDPglucose -> DTDP-4-dehydro-6-deoxy-D-glucose + H2O in the cytosol. DTDPglucose 4,6-dehydratase (EC 4.2.1.46), encoded by WP_062300482.1 or WP_062301520.1.
- DTDP-4-dehydro-6-deoxy-D-glucose -> DTDP-4-dehydro-6-deoxy-L-mannose in the cytosol. DTDP-4-dehydrorhamnose 3,5-epimerase (EC 5.1.3.13), encoded by WP_062301509.1.
- DTDP-4-dehydro-6-deoxy-L-mannose + H+ + NADPH -> DTDP-L-rhamnose + NADP+ in the cytosol. DTDP-4-dehydrorhamnose reductase (EC 1.1.1.133), encoded by WP_062301469.1.
- DTDP-L-rhamnose + Undecaprenyl diphosphate galactose -> DTDP + H+ + Undecaprenyl diphosphate galactose-rhamnose in the cytosol. Rhamnosyl transferase, no gene assigned.
- GDP-D-mannose + Undecaprenyl diphosphate galactose-rhamnose -> GDP + H+ + Undecaprenyl diphosphate galactose-rhamnose-mannose in the cytosol. Mannosyl transferase, no gene assigned.
- D-Glucose 1-phosphate + H+ + UTP -> Diphosphate + UDPglucose in the cytosol. UTP-glucose-1-phosphate uridylyltransferase (irreversible) (EC 2.7.7.9), no gene assigned.
- H2O + 2 NAD+ + UDPglucose -> 3 H+ + 2 NADH + UDP-D-glucuronate in the cytosol. UDPglucose 6-dehydrogenase (EC 1.1.1.22), encoded by WP_062300800.1.
- D-Fructose 6-phosphate + L-Glutamine -> D-Glucosamine 6-phosphate + L-Glutamate in the cytosol. Glutamine-fructose-6-phosphate transaminase (EC 2.6.1.16), encoded by WP_062300580.1.
- D-Glucosamine 1-phosphate <-> D-Glucosamine 6-phosphate in the cytosol. Phosphoglucosamine mutase (EC 5.4.2.10), no gene assigned.
- D-Glutamate <-> L-Glutamate in the cytosol. Glutamate racemase (EC 5.1.1.3), encoded by WP_062303246.1.
- H2O + 1D-myo-Inositol 1-phosphate -> Myo-Inositol + Phosphate in the cytosol. Myo-inositol 1-phosphatase (EC 3.1.3.25), encoded by WP_062301266.1.
- H2O + Undecaprenyl diphosphate -> H+ + Phosphate + Undecaprenyl phosphate in the cytosol. Undecaprenyl-diphosphatase, encoded by WP_062300125.1 or WP_062302279.1.
- 2 H+ + Undecaprenyl phosphate + UDPgalactose -> UMP + Undecaprenyl diphosphate galactose in the cytosol. Undecaprenol-phosphate galactosephosphotransferase, no gene assigned.
- Undecaprenyl phosphate + Uridine 5''-diphospho-{beta}-4-deoxy-4-amino-L-arabinose -> Undecaprenyl phosphate-4-amino-4-deoxy-L-arabinose + UDP in the cytosol. Undecaprenyl phosphate 4-amino-4-deoxy L-arabinose synthase, encoded by WP_053222719.1.
- H2O + Undecaprenyl diphosphate -> H+ + Phosphate + Undecaprenyl phosphate in the extracellular space. Undecaprenyl-diphosphatase (periplasm), encoded by WP_062302279.1.
- GDP-D-mannose + H2O -> GMP + 2 H+ + D-Mannose 1-phosphate in the cytosol. GDP-mannose phyrophosphatase (EC 3.6.1.21), no gene assigned.
- GDP + H+ + D-Mannose 1-phosphate -> GDP-D-mannose + Phosphate in the cytosol. Mannose-1-phosphate guanylyltransferase (GDP) (EC 2.7.7.22), encoded by WP_053223869.1 or WP_062302906.1.

Subsystem: Cell Envelope Biosynthesis